# Protein modification > phosphorylation > CMGC protein kinase superfamily > CDK protein kinase families > protein kinase (CDKA)

Organism: Triticum dicoccoides
Source: MapMan bin assignment (PLAZA 5.0)

Genes assigned to this bin (4):
- LOC119322946 (cyclin-dependent kinase A-2)
- LOC119314733 (cyclin-dependent kinase A-2-like)
- LOC119292091 (cyclin-dependent kinase A-1-like)
- LOC119304173 (cyclin-dependent kinase A-1)

Identifier: 18.4.3.1.1
Parent bin: Protein modification > phosphorylation > CMGC protein kinase superfamily > CDK protein kinase families
